EMBL GEMs Nitratiruptor tergarcus DSM 16512: Coenzymes and prosthetic groups
Organism: Nitratiruptor tergarcus DSM 16512
3 reactions and 2 genes.
The model file names no subsystems; reactions are grouped by the subsystem or pathway that their identifiers have in BiGG, VMH, KEGG or MetaCyc, so a group may be only a fragment of its pathway.

1. Uroporphyrinogen methyltransferase (UPP3MT_2), EC 2.1.1.107
   2 S-Adenosyl-L-methionine + Uroporphyrinogen III -> 2 S-Adenosyl-L-homocysteine + 2 H+ + Dihydrosirohydrochlorin  (cytosol)
   Genes: WP_084274869.1

2. Sirohydrochlorin dehydrogenase  NAD (SHCHD2_1), EC 1.3.1.76
   NAD+ + Dihydrosirohydrochlorin -> H+ + NADH + Sirohydrochlorin  (cytosol)
   Genes: WP_084274855.1

3. Sirohydrochlorin ferrochetalase (SHCHF_2), EC 4.99.1.4
   Fe2+ + Sirohydrochlorin -> 2 H+ + Siroheme  (cytosol)